Glutathione metabolism in Tatumella ptyseos ATCC 33301

Class: Sulfur metabolism. Proteins placed by automatic annotation (unreviewed entries).

Member: glutathione gamma-glutamate hydrolase (EC 3.4.19.13); gamma-glutamyltransferase (EC 2.3.2.2). Genes: GTPT_0293 (A0A085JQG8)
  glutathione + H2O = L-cysteinylglycine + L-glutamate [RHEA:28807]
  an S-substituted glutathione + H2O = an S-substituted L-cysteinylglycine + L-glutamate [RHEA:59468]
  an N-terminal (5-L-glutamyl)-[peptide] + an alpha-amino acid = 5-L-glutamyl amino acid + an N-terminal L-alpha-aminoacyl-[peptide] [RHEA:23904]
